Vesicle trafficking > exocytic trafficking > exocytosis regulation > regulatory protein (NERD1)
Allium sativum, MapMan bin assignment (PLAZA 5.0)

Identifier: 22.5.2.3
Parent bin: Vesicle trafficking > exocytic trafficking > exocytosis regulation

Genes assigned to this bin (2):
- Asa5G05304
- Asa5G05305
